MapMan bin: Cell cycle organisation > DNA replication > initiation > replicated DNA checkpoint protein (TopBP1)
Species: Durio zibethinus
Database: MapMan bin assignment (PLAZA 5.0)
Identifier: 13.2.2.4
Parent bin: Cell cycle organisation > DNA replication > initiation

Genes assigned to this bin (1):
- Duzib138G1673
